AMP biosynthesis via salvage pathway in Dermatophilus congolensis

Class: Purine metabolism. Proteins placed by automatic annotation (unreviewed entries).

Sub-pathway: AMP from ADP
Step 1 of 1: adenylate kinase (EC 2.7.4.3). Genes: adk (SAMEA4475696_02045, A0A239VR76)
  AMP + ATP = 2 ADP [RHEA:12973]

Sub-pathway: AMP from adenine
Step 1 of 1: adenine phosphoribosyltransferase (EC 2.4.2.7). Genes: apt (SAMEA4475696_01650, A0A239VM98)
  AMP + diphosphate = 5-phospho-alpha-D-ribose 1-diphosphate + adenine [RHEA:16609]
